Complex: Predicted complex AAR2-AQR-BCAS2-BUD31 and others
Organism: Homo sapiens
Complex Portal accession: CPX-12049

Components:
1. PLRG1 (Pleiotropic regulator 1, UniProt O43660)
2. AQR (RNA helicase aquarius, UniProt O60306)
3. CDC40 (Pre-mRNA-processing factor 17, UniProt O60508)
4. SNRNP200 (U5 small nuclear ribonucleoprotein 200 kDa helicase, UniProt O75643)
5. BCAS2 (Pre-mRNA-splicing factor SPF27, UniProt O75934)
6. PRPF6 (Pre-mRNA-processing factor 6, UniProt O94906)
7. SLU7 (Pre-mRNA-splicing factor SLU7, UniProt O95391)
8. ECD (Protein ecdysoneless homolog, UniProt O95905)
9. SYF2 (Pre-mRNA-splicing factor SYF2, UniProt O95926)
10. GCFC2 (Intron Large complex component GCFC2, UniProt P16383)
11. BUD31 (Protein BUD31 homolog, UniProt P41223)
12. TXNL4A (Thioredoxin-like protein 4A, UniProt P83876)
13. SNW1 (SNW domain-containing protein 1, UniProt Q13573)
14. DHX8 (ATP-dependent RNA helicase DHX8, UniProt Q14562)
15. EFTUD2 (116 kDa U5 small nuclear ribonucleoprotein component, UniProt Q15029)
16. CWF19L2 (Pre-mRNA splicing factor CWF19L2, UniProt Q2TBE0)
17. EAPP (E2F-associated phosphoprotein, UniProt Q56P03)
18. CWF19L1 (Pre-mRNA splicing factor CWF19L1, UniProt Q69YN2)
19. PRPF8 (Pre-mRNA-processing-splicing factor 8, UniProt Q6P2Q9)
20. RAB43 (Ras-related protein Rab-43, UniProt Q86YS6)
21. C1orf52 (UPF0690 protein C1orf52, UniProt Q8N6N3)
22. LINS1 (Protein Lines homolog 1, UniProt Q8NG48)
23. CCDC12 (Coiled-coil domain-containing protein 12, UniProt Q8WUD4)
24. CACTIN (Splicing factor Cactin, UniProt Q8WUQ7)
25. KIAA1143 (Uncharacterized protein KIAA1143, UniProt Q96AT1)
26. PPWD1 (Peptidylprolyl isomerase domain and WD repeat-containing protein 1, UniProt Q96BP3)
27. ESS2 (Splicing factor ESS-2 homolog, UniProt Q96DF8)
28. SNRNP40 (U5 small nuclear ribonucleoprotein 40 kDa protein, UniProt Q96DI7)
29. ZNF830 (Zinc finger protein 830, UniProt Q96NB3)
30. USB1 (U6 snRNA phosphodiesterase 1, UniProt Q9BQ65)
31. GPATCH1 (G patch domain-containing protein 1, UniProt Q9BRR8)
32. DDX23 (Probable ATP-dependent RNA helicase DDX23, UniProt Q9BUQ8)
33. YJU2 (Splicing factor YJU2, UniProt Q9BW85)
34. CRNKL1 (Crooked neck-like protein 1, UniProt Q9BZJ0)
35. DHX35 (Probable ATP-dependent RNA helicase DHX35, UniProt Q9H5Z1)
36. XAB2 (Pre-mRNA-splicing factor SYF1, UniProt Q9HCS7)
37. RBM22 (Pre-mRNA-splicing factor RBM22, UniProt Q9NW64)
38. NCDN (Neurochondrin, UniProt Q9UBB6)
39. TFIP11 (Tuftelin-interacting protein 11, UniProt Q9UBB9)
40. ZNHIT2 (Zinc finger HIT domain-containing protein 2, UniProt Q9UHR6)
41. ISY1 (Pre-mRNA-splicing factor ISY1 homolog, UniProt Q9ULR0)
42. PPIE (Peptidyl-prolyl cis-trans isomerase E, UniProt Q9UNP9)
43. AAR2 (Protein AAR2 homolog, UniProt Q9Y312)
44. PPIL1 (Peptidyl-prolyl cis-trans isomerase-like 1, UniProt Q9Y3C6)
45. FAM32A (Protein FAM32A, UniProt Q9Y421)
46. PAXBP1 (PAX3- and PAX7-binding protein 1, UniProt Q9Y5B6)
47. TSSC4 (U5 small nuclear ribonucleoprotein TSSC4, UniProt Q9Y5U2)

hu.MAP: huMAP3_08501.1
Evidence: machine learning method evidence used in automatic assertion (ECO:0008004)